MapMan bin: Photosynthesis > photophosphorylation > chlororespiration
Species: Ceratophyllum demersum
Database: MapMan bin assignment (PLAZA 5.0)
Identifier: 1.1.8
Parent bin: Photosynthesis > photophosphorylation
Child terms with annotated genes: Photosynthesis > photophosphorylation > chlororespiration > NADH dehydrogenase-like (NDH) complex (38); Photosynthesis > photophosphorylation > chlororespiration > non-heme diiron quinol oxidase (PTOX) (1)

Photosynthesis > photophosphorylation > chlororespiration > NADH dehydrogenase-like (NDH) complex (38):
CDE06G2320, CDE04G0143, CDE07G1374, CDE01G0264, CDE10G0935, CDE05G0791, CDE12G0519, CDE06G0695, CDE08G1358, CDE06G1148, CDE02G4331, CDE06G0310, CDE06G0995, CDE05G1938, CDE09G1316, CDE04G1327, CDE05G0809, CDE02G1359, CDE05G2207, CDE11G0483, CDE01G0333, CDE07G0202, CDE03G0427, CDE08G0899, CDE10G1057,
CDE05G0960, CDE09G1053, CDE05G1013, CDE05G0607, CDE08G0468, CDE01G0828, CDE05G3425, CDE07G1248, CDE05G2705, CDE07G1209, CDE02G3919, CDE08G1067, CDE02G4790

Photosynthesis > photophosphorylation > chlororespiration > non-heme diiron quinol oxidase (PTOX) (1):
- CDE04G3552
